Carbohydrate-active enzymes of one genome, by CAZy family (locus or protein name [GenBank protein]).
Glycoside Hydrolases (GH) in 5 proteins; GlycosylTransferases (GT) in 8 proteins; Carbohydrate Esterases (CE) in 1 proteins

GH1 (1): MSCT144_03480 (GmuD) [AMK56269.1]
GH13 (1): MSCT144_04510 (TreA) [AMK56359.1]
GH31 (1): MSCT144_10920 (YicI) [AMK56982.1]
GH38 (1): MSCT144_03420 (MngB) [AMK56263.1]
GH170 (1): MSCT144_03490 [AMK56270.1]
GT2 (7): MSCT144_01800 (fragment) [AMK56102.1]; MSCT144_01210 (Pgac_2) [AMK56043.1]; MSCT144_02080 (fragment) [AMK56130.1]; MSCT144_01150 (Pgac_1) [AMK56037.1]; MSCT144_01790 (fragment) [AMK56101.1]; MSCT144_01860 (Pgac_4) [AMK56108.1]; MSCT144_01920 (fragment) [AMK56114.1]
GTnc (1): MSCT144_04250 [AMK56337.1]
CE9 (1): MSCT144_06870 (NagA) [AMK56583.1]

This is Mycoplasma mycoides subsp. mycoides T1/44.